L-tryptophan biosynthesis in Nocardiopsis mwathae

Class: Amino-acid biosynthesis. Proteins placed by automatic annotation (unreviewed entries).

Sub-pathway: L-tryptophan from chorismate
Step 1 of 5: anthranilate synthase (EC 4.1.3.27). Genes: HNR23_002145 (A0A7X0D5C8)
  chorismate + L-glutamine = anthranilate + pyruvate + L-glutamate + H(+) [RHEA:21732]
Step 2 of 5: anthranilate phosphoribosyltransferase (EC 2.4.2.18). Genes: trpD (HNR23_004611, A0A7W9YNX6), trpD (HNR23_002610, A0A7X0D5T4)
  N-(5-phospho-beta-D-ribosyl)anthranilate + diphosphate = 5-phospho-alpha-D-ribose 1-diphosphate + anthranilate [RHEA:11768]
Step 4 of 5: indole-3-glycerol-phosphate synthase (EC 4.1.1.48). Genes: trpC (HNR23_002435, A0A7W9YHP8)
  1-(2-carboxyphenylamino)-1-deoxy-D-ribulose 5-phosphate + H(+) = (1S,2R)-1-C-(indol-3-yl)glycerol 3-phosphate + CO2 + H2O [RHEA:23476]
Step 5 of 5: tryptophan synthase (EC 4.2.1.20). Genes: trpB (HNR23_002434, A0A7W9YHP9), trpA (HNR23_002433, A0A7W9YHQ5), trpB (HNR23_004610, A0A7W9YLU5), trpA (HNR23_004609, A0A7W9YLV8)
  (1S,2R)-1-C-(indol-3-yl)glycerol 3-phosphate + L-serine = D-glyceraldehyde 3-phosphate + L-tryptophan + H2O [RHEA:10532]
